L-glutamate degradation XI (reductive Stickland reaction) in Hypericibacter adhaerens
Subsystem of Hypericibacter-adhaerens (paromita98/RECONSTRUCTION-OF-GENOME-SCALE-METABOLIC-MODEL), a genome-scale metabolic model of Hypericibacter adhaerens. It holds 7 reactions and 11 genes.

1. L-Glutamate:NAD+ oxidoreductase (deaminating) (rxn00182_c0), EC 1.4.1.2
   H2O + NAD + L-Glutamate ⇌ H+ + NH3 + NADH + 2-Oxoglutarate  (cytosol)
   Genes: NZ_CP042582_1_5703044_5707666

2. Butyryl-CoA dehydrogenase (Etf complex) (rxn90001_c0), EC 1.3.1.109
   2 NADH + Crotonyl-CoA + 2 Oxidizedferredoxin → 2 NAD + Butyryl-CoA + 2 Reducedferredoxin  (cytosol)
   Genes: NZ_CP042582_1_129529_130617 or NZ_CP042582_1_2119957_2121102 or NZ_CP042582_1_2266398_2267495 or NZ_CP042582_1_2273796_2274941 or NZ_CP042582_1_2707195_2706050 or NZ_CP042582_1_290827_291939 or NZ_CP042582_1_3042904_3044058 or NZ_CP042582_1_3381616_3380483 or NZ_CP042582_1_3826903_3828033 or NZ_CP042582_1_5764172_5763045

3. Butanoyl-CoA:acetate CoA-transferase (rxn00875_c0), EC 2.8.3.8
   Acetate + Butyryl-CoA ⇌ Acetyl-CoA + Butyrate  (cytosol)

4. Acetoacetyl-CoA:acetate CoA-transferase (rxn00990_c0), EC 2.8.3.8
   Acetate + Acetoacetyl-CoA ⇌ Acetyl-CoA + Acetoacetate  (cytosol)

5. 3-hydroxy-5-oxohexanoyl-CoA:acetate CoA-transferase (rxn07623_c0), EC 2.8.3.8
   H+ + Acetyl-CoA + 3-Hydroxy-5-oxohexanoate ⇌ Acetate + 3-Hydroxy-5-oxohexanoyl-CoA  (cytosol)

6. Acyl-CoA:acetate CoA-transferase (rxn05833_c0), EC 2.8.3.8
   Acetate + Acyl-CoA → H+ + Acetyl-CoA + Alkanate  (cytosol)

7. Acetyl-CoA:hexanoate-CoA transferase (rxn08733_c0), EC 2.8.3.8
   Acetyl-CoA + Hexanoate ⇌ Acetate + Hexanoyl-CoA  (cytosol)